Organism: Methylocystis heyeri. Proteins placed by automatic annotation (unreviewed entries).

Member. Genes: hypF (H2LOC_000860, A0A6B8K827)
  C-terminal L-cysteinyl-[HypE protein] + carbamoyl phosphate + ATP + H2O = C-terminal S-carboxamide-L-cysteinyl-[HypE protein] + AMP + phosphate + diphosphate + H(+) [RHEA:55636]

Pathway: [NiFe] hydrogenase maturation (protein modification) in Methylocystis heyeri.
